EMBL GEMs Pseudonocardia spinosispora DSM 44797: Other Amino Acid Metabolism
Organism: Pseudonocardia spinosispora DSM 44797
3 reactions and 7 genes.
The model file names no subsystems; reactions are grouped by the subsystem or pathway that their identifiers have in BiGG, VMH, KEGG or MetaCyc, so a group may be only a fragment of its pathway.

1. Amidase, EC 3.5.1.4
   H2O + Acetamide => Acetate + Ammonium  (cytosol)
   Genes: WP_028935466.1 or WP_028937730.1

2. Choline dehydrogenase, EC 1.1.1.1
   Choline + Nicotinamide adenine dinucleotide => Betaine aldehyde + H+ + Nicotinamide adenine dinucleotide - reduced  (cytosol)
   Genes: WP_028932663.1 or WP_028937165.1 or WP_037080210.1

3. D amino acid oxidase, EC 1.4.3.3
   D-Alanine + H2O + O2 => Hydrogen peroxide + Ammonium + Pyruvate  (cytosol)
   Genes: WP_028933310.1 or WP_028938672.1

Genes: WP_028935466.1, WP_028937730.1, WP_028932663.1, WP_028937165.1, WP_037080210.1, WP_028933310.1, WP_028938672.1